One subsystem of EMBL GEMs Oceanibulbus indolifex HEL 45, a genome-scale metabolic model of Oceanibulbus indolifex HEL 45: 29 reactions and 21 genes.
The model file names no subsystems; reactions are grouped by the subsystem or pathway that their identifiers have in BiGG, VMH, KEGG or MetaCyc, so a group may be only a fragment of its pathway.

reaction | equation | compartment | EC | gene rule | PMID
Murein D,D-endopeptidase (murein5px4p) (periplasm) | H2O + Two disacharide linked murein units, pentapeptide crosslinked tetrapeptide (A2pm->D-ala) (middle of chain) => Two linked disacharide pentapeptide and tetrapeptide murein units (uncrosslinked, middle of chain) | periplasm | - | WP_007118236.1 or WP_083804525.1 | -
Murein D,D-endopeptidase (murein4px4px4p) (periplasm) | H2O + Three disacharide linked murein units (tetrapeptide crosslinked tetrapeptide (A2pm->D-ala) & tetrapeptide corsslinked tetrapeptide (A2pm->D-ala)) (middle of chain) => Three disacharide linked murein units (tetrapeptide crosslinked tetrapeptide (A2pm->D-ala), one uncrosslinked tetrapaptide) (middle of chain) | periplasm | - | WP_007118236.1 or WP_083804525.1 | -
Murein lytic transglycosylase (murein4px4p4p) (periplasm) | Three disacharide linked murein units (tetrapeptide crosslinked tetrapeptide (A2pm->D-ala), one uncrosslinked tetrapaptide) (middle of chain) => N-Acetyl-D-glucosamine(anhydrous)N-Acetylmuramyl-tetrapeptide + Two disacharide linked murein units, tetrapeptide corsslinked tetrapeptide (A2pm->D-ala) (middle of chain) | periplasm | - | WP_007118269.1 or WP_007120604.1 or WP_007121041.1 or WP_040700714.1 or WP_050770325.1 | -
N-Acetyl-D-glucosamine(anhydrous)N-Acetylmuramyl-tetrapeptide amidase (periplasm) | N-Acetyl-D-glucosamine(anhydrous)N-Acetylmuramyl-tetrapeptide + H2O => L-alanine-D-glutamate-meso-2,6-diaminoheptanedioate-D-alanine + N-Acetyl-D-glucosamine(anhydrous)N-Acetylmuramic acid | periplasm | - | WP_007120335.1 | -
Tetrapeptide (LalaDgluMdapDala) transport via ABC system (periplasm) | ATP [cytosol] + H2O [cytosol] + L-alanine-D-glutamate-meso-2,6-diaminoheptanedioate-D-alanine [periplasm] => L-alanine-D-glutamate-meso-2,6-diaminoheptanedioate-D-alanine [cytosol] + ADP [cytosol] + H+ [cytosol] + Phosphate [cytosol] | several | - | WP_007118076.1 and WP_007121426.1 and WP_007121427.1 and WP_007121428.1 and WP_007121429.1 | -
Tetrapeptide L,D-carboxypeptidase | L-alanine-D-glutamate-meso-2,6-diaminoheptanedioate-D-alanine + H2O => L-alanine-D-glutamate-meso-2,6-diaminoheptanedioate + D-Alanine | cytosol | - | - | -
L-alanyl-gamma-D-glutamyl-meso-diaminopimelate hydrolase | L-alanine-D-glutamate-meso-2,6-diaminoheptanedioate + H2O => Meso-2,6-Diaminoheptanedioate + L-alanine-D-glutamate | cytosol | - | - | -
L-alanyl-gamma-glutamate epimerase | L-alanine-D-glutamate <=> L-alanine-L-glutamate | cytosol | 5.1.1.20 | WP_007118133.1 | -
L-alanyl-gamma-L-glutamate peptidase | L-alanine-L-glutamate + H2O => L-Alanine + L-Glutamate | cytosol | 3.4.13.18 | - | -
UDP-N-acetylmuramate:L-alanyl-gamma-D-glutamyl-meso-diaminopimelate ligase | L-alanine-D-glutamate-meso-2,6-diaminoheptanedioate + ATP + UDP-N-acetylmuramate => ADP + H+ + Phosphate + UDP-N-acetylmuramoyl-L-alanyl-D-gamma-glutamyl-meso-2,6-diaminopimelate | cytosol | - | - | -
GlcNAc-anhMurNAc tetrapeptide transport in via proton symport (periplasm) | N-Acetyl-D-glucosamine(anhydrous)N-Acetylmuramyl-tetrapeptide [periplasm] + H+ [periplasm] => N-Acetyl-D-glucosamine(anhydrous)N-Acetylmuramyl-tetrapeptide [cytosol] + H+ [cytosol] | several | - | - | -
N-Acetyl-D-glucosamine(anhydrous)N-Acetylmuramyl-tetrapeptide amidase | N-Acetyl-D-glucosamine(anhydrous)N-Acetylmuramyl-tetrapeptide + H2O => L-alanine-D-glutamate-meso-2,6-diaminoheptanedioate-D-alanine + N-Acetyl-D-glucosamine(anhydrous)N-Acetylmuramic acid | cytosol | - | WP_007119222.1 | -
N-Acetyl-D-glucosamine(anhydrous)N-Acetylmuramyl beta -1,4-N-acetylglucosaminidase | N-Acetyl-D-glucosamine(anhydrous)N-Acetylmuramic acid + H2O => N-Acetyl-D-glucosamine + 1,6-anhydrous-N-Acetylmuramate | cytosol | - | WP_007119785.1 | -
N-acetylglucosamine kinase | N-Acetyl-D-glucosamine + ATP => N-Acetyl-D-glucosamine 6-phosphate + ADP + H+ | cytosol | 2.7.1.59 | - | -
1,6-anhydrous-N-Acetylmuramate kinase | 1,6-anhydrous-N-Acetylmuramate + ATP + H2O => N-acetylmuramate 6-phosphate + ADP + H+ | cytosol | - | WP_007119768.1 | -
N-Acetyl-D-glucosamine(anhydrous)N-Acetylmuramyl-tetrapeptide beta -1,4-N-acetylglucosaminidase | N-Acetyl-D-glucosamine(anhydrous)N-Acetylmuramyl-tetrapeptide + H2O => N-Acetyl-D-glucosamine + 1,6-anhydrous-N-Acetylmuramyl-tetrapeptide | cytosol | - | WP_007119785.1 | -
Anhydrous-N-Acetylmuramyl-tetrapeptide amidase | 1,6-anhydrous-N-Acetylmuramyl-tetrapeptide + H2O => L-alanine-D-glutamate-meso-2,6-diaminoheptanedioate-D-alanine + 1,6-anhydrous-N-Acetylmuramate | cytosol | - | WP_007119222.1 | -
Murein D,D-endopeptidase (murein4px4p) (periplasm) | H2O + Two disacharide linked murein units, tetrapeptide corsslinked tetrapeptide (A2pm->D-ala) (middle of chain) => Two linked disacharide tetrapeptide murein units (uncrosslinked, middle of chain) | periplasm | - | WP_007118236.1 or WP_083804525.1 | -
Murein lytic transglycosylase (murein4p4p) (periplasm) | Two linked disacharide tetrapeptide murein units (uncrosslinked, middle of chain) => 2 N-Acetyl-D-glucosamine(anhydrous)N-Acetylmuramyl-tetrapeptide | periplasm | - | WP_007118269.1 or WP_007120604.1 or WP_007121041.1 or WP_040700714.1 or WP_050770325.1 | -
Murein L,D-endopeptidase (murein3px3p) (periplasm) | H2O + Two disacharide linked murein units, tripeptide crosslinked tripeptide (A2pm->A2pm) (middle of chain) => Two linked disacharide tripeptide murein units (uncrosslinked, middle of chain) | periplasm | - | WP_007118771.1 or WP_007119938.1 or WP_040700466.1 or WP_040700497.1 | -
Murein lytic transglycosylase (murein3p3p) (periplasm) | Two linked disacharide tripeptide murein units (uncrosslinked, middle of chain) => 2 N-Acetyl-D-glucosamine(anhydrous)N-Acetylmuramyl-tripeptide | periplasm | - | WP_007118269.1 or WP_007120604.1 or WP_007121041.1 or WP_040700714.1 or WP_050770325.1 | -
N-Acetyl-D-glucosamine(anhydrous)N-Acetylmuramyl-tripeptide amidase (periplasm) | N-Acetyl-D-glucosamine(anhydrous)N-Acetylmuramyl-tripeptide + H2O => L-alanine-D-glutamate-meso-2,6-diaminoheptanedioate + N-Acetyl-D-glucosamine(anhydrous)N-Acetylmuramic acid | periplasm | - | WP_007120335.1 | -
Tripeptide (LalaDgluMdap) transport via ABC system (periplasm) | ATP [cytosol] + H2O [cytosol] + L-alanine-D-glutamate-meso-2,6-diaminoheptanedioate [periplasm] => L-alanine-D-glutamate-meso-2,6-diaminoheptanedioate [cytosol] + ADP [cytosol] + H+ [cytosol] + Phosphate [cytosol] | several | - | - | -
GlcNAc-anhMurNAc tripeptide transport in via proton symport (periplasm) | N-Acetyl-D-glucosamine(anhydrous)N-Acetylmuramyl-tripeptide [periplasm] + H+ [periplasm] => N-Acetyl-D-glucosamine(anhydrous)N-Acetylmuramyl-tripeptide [cytosol] + H+ [cytosol] | several | - | - | -
N-Acetyl-D-glucosamine(anhydrous)N-Acetylmuramyl-tripeptide amidase | N-Acetyl-D-glucosamine(anhydrous)N-Acetylmuramyl-tripeptide + H2O => L-alanine-D-glutamate-meso-2,6-diaminoheptanedioate + N-Acetyl-D-glucosamine(anhydrous)N-Acetylmuramic acid | cytosol | - | WP_007119222.1 | -
N-Acetyl-D-glucosamine(anhydrous)N-Acetylmuramyl-tripeptide beta -1,4-N-acetylglucosaminidase | N-Acetyl-D-glucosamine(anhydrous)N-Acetylmuramyl-tripeptide + H2O => N-Acetyl-D-glucosamine + 1,6-anhydrous-N-Acetylmuramyl-tripeptide | cytosol | - | WP_007119785.1 | -
Anhydrous-N-Acetylmuramyl-tripeptide amidase | 1,6-anhydrous-N-Acetylmuramyl-tripeptide + H2O => L-alanine-D-glutamate-meso-2,6-diaminoheptanedioate + 1,6-anhydrous-N-Acetylmuramate | cytosol | - | WP_007119222.1 | -
Murein L,D-endopeptidase (murein5px3p) (periplasm) | H2O + Two disacharide linked murein units, pentapeptide corsslinked tripeptide (A2pm->A2pm) (middle of chain) => Two linked disacharide pentapeptide and tripeptide murein units (uncrosslinked, middle of chain) | periplasm | - | WP_007118771.1 or WP_007119938.1 or WP_040700466.1 or WP_040700497.1 | -
Murein lytic transglycosylase (murein4p3p) (periplasm) | Two linked disacharide tetrapeptide and tripeptide murein units (uncrosslinked, middle of chain) => N-Acetyl-D-glucosamine(anhydrous)N-Acetylmuramyl-tripeptide + N-Acetyl-D-glucosamine(anhydrous)N-Acetylmuramyl-tetrapeptide | periplasm | - | WP_007118269.1 or WP_007120604.1 or WP_007121041.1 or WP_040700714.1 or WP_050770325.1 | -

Subsystem: Murein Recycling